MapMan bin: Cell wall organisation > pectin > rhamnogalacturonan I > modification and degradation > alpha-L-arabinofuranosidase activities > bifunctional alpha-L-arabinofuranosidase and beta-D-xylosidase (BXL)
Species: Elaeis guineensis
Database: MapMan bin assignment (PLAZA 5.0)
Identifier: 21.3.2.2.4.2
Parent bin: Cell wall organisation > pectin > rhamnogalacturonan I > modification and degradation > alpha-L-arabinofuranosidase activities

Genes assigned to this bin (8):
p5.00_sc00025_p0080 p5.00_sc00025_p0193 p5.00_sc00025_p0194 p5.00_sc00025_p0195 p5.00_sc00035_p0019 p5.00_sc00187_p0016 p5.00_sc00454_p0009 p5.00_sc00454_p0010
